AGORA2 Fusobacterium massiliense DSM 103085: Peptide metabolism
Organism: Fusobacterium massiliense DSM 103085
18 reactions and 2 genes.

- L-alanyl-L-aspartate + H2O ⇌ L-alanine + L-aspartate in the cytosol. Hydrolysis of L-alanyl-L-aspartate (EC 3.4.11.23), encoded by BQ2505_RS08395 or BQ2505_RS00495.
- L-alanyl-L-glutamine + H2O ⇌ L-alanine + L-glutamine in the cytosol. Hydrolysis of L-alanyl-L-glutamine (EC 3.4.11.23), encoded by BQ2505_RS08395 or BQ2505_RS00495.
- L-alanyl-L-glutamate + H2O ⇌ L-alanine + L-glutamate in the cytosol. Hydrolysis of L-alanyl-L-glutamate (EC 3.4.11.23), encoded by BQ2505_RS08395 or BQ2505_RS00495.
- L-alanylglycine + H2O ⇌ L-alanine + Glycine in the cytosol. Hydrolysis of L-alanylglycine (EC 3.4.11.23), encoded by BQ2505_RS08395 or BQ2505_RS00495.
- L-alanyl-L-histidine + H2O ⇌ L-alanine + L-histidine in the cytosol. Hydrolysis of L-alanyl-L-histidine (EC 3.4.11.23), encoded by BQ2505_RS08395 or BQ2505_RS00495.
- L-alanyl-L-leucine + H2O ⇌ L-alanine + L-leucine in the cytosol. Hydrolysis of L-alanyl-L-leucine (EC 3.4.11.23), encoded by BQ2505_RS08395 or BQ2505_RS00495.
- L-alanyl-L-threonine + H2O ⇌ L-alanine + L-threonine in the cytosol. Hydrolysis of L-alanyl-L-threonine (EC 3.4.11.23), encoded by BQ2505_RS08395 or BQ2505_RS00495.
- H2O + L-methionyl-L-alanine ⇌ L-alanine + L-methionine in the cytosol. Hydrolysis of L-methionyl-L-alanine (EC 3.4.11.23), encoded by BQ2505_RS08395 or BQ2505_RS00495.
- Glycyl-L-methionine + H2O ⇌ Glycine + L-methionine in the cytosol. Hydrolysis of Glycyl-L-methionine (EC 3.4.11.23), encoded by BQ2505_RS08395 or BQ2505_RS00495.
- Glycyl-L-asparagine + H2O ⇌ L-asparagine + Glycine in the cytosol. Hydrolysis of Glycyl-L-asparagine (EC 3.4.11.23), encoded by BQ2505_RS08395 or BQ2505_RS00495.
- Glycyl-L-aspartate + H2O ⇌ L-aspartate + Glycine in the cytosol. Hydrolysis of Glycyl-L-aspartate (EC 3.4.11.23), encoded by BQ2505_RS08395 or BQ2505_RS00495.
- Glycyl-L-glutamine + H2O ⇌ L-glutamine + Glycine in the cytosol. Hydrolysis of Glycyl-L-glutamine (EC 3.4.11.23), encoded by BQ2505_RS08395 or BQ2505_RS00495.
- Glycyl-L-glutamate + H2O ⇌ L-glutamate + Glycine in the cytosol. Hydrolysis of Glycyl-L-glutamate (EC 3.4.11.23), encoded by BQ2505_RS08395 or BQ2505_RS00495.
- Glycylleucine + H2O ⇌ Glycine + L-leucine in the cytosol. Hydrolysis of Glycylleucine (EC 3.4.11.2), encoded by BQ2505_RS08395 or BQ2505_RS00495.
- Glycylphenylalanine + H2O ⇌ Glycine + L-phenylalanine in the cytosol. Hydrolysis of Glycylphenylalanine (EC 3.4.11.2), encoded by BQ2505_RS08395 or BQ2505_RS00495.
- Glycylproline + H2O ⇌ Glycine + L-proline in the cytosol. Hydrolysis of Prolylglycine (EC 3.4.13.18), encoded by BQ2505_RS08395 or BQ2505_RS00495.
- Glycyl-L-tyrosine + H2O ⇌ Glycine + L-tyrosine in the cytosol. Hydrolysis of Glycyl-L-tyrosine (EC 3.4.11.23), encoded by BQ2505_RS08395 or BQ2505_RS00495.
- Gly-Cys + H2O → L-cysteine + Glycine in the cytosol. Gly-Cys aminopeptidase, encoded by BQ2505_RS08395 or BQ2505_RS00495.